Organism: Klebsiella michiganensis KCTC 1686. Proteins placed by automatic annotation (unreviewed entries).

Member: aconitate hydratase (EC 4.2.1.3); 2-methylisocitrate dehydratase (EC 4.2.1.99). Genes: KOX_11075 (A0A0H3H3E5), KOX_16605 (A0A0H3H9K9)
  citrate = D-threo-isocitrate [RHEA:10336]
  (2S,3R)-3-hydroxybutane-1,2,3-tricarboxylate = 2-methyl-cis-aconitate + H2O [RHEA:17941]

Pathway: propanoate degradation (organic acid metabolism) in Klebsiella michiganensis KCTC 1686.
